EMBL GEMs Andreprevotia lacus DSM 23236: Reactions with no subsystem
Organism: Andreprevotia lacus DSM 23236
11 reactions and 9 genes.

reaction | equation | compartment | EC | gene rule | PMID
CYSS2 | O-Acetyl-L-serine + Thiosulfate → Acetate + S-Sulfo-L-cysteine | cytosol | 2.5.1.47 | WP_084090633.1 | -
SCYSSL | 2 Reduced glutathione + S-Sulfo-L-cysteine ⇌ L-Cysteine + Oxidized glutathione + H+ + Sulfite | cytosol | - | - | -
Biomass reaction | 0.000215957 10-Formyltetrahydrofolate + 0.497466 L-Alanine + 0.000215957 S-Adenosyl-L-methionine + 0.286451 L-Arginine + 0.233442 L-Asparagine + 0.233442 L-Aspartate + 52.4155 ATP + 0.00504062 Calcium + 0.00504062 Chloride + 0.000557809 CoA + 9.68419e-05 Co2+ + 0.129292 CTP + 0.000686609 Cu2+ + 0.0886878 L-Cysteine + 0.0253397 DATP + 0.0261638 DCTP + 0.0261638 DGTP + 0.0253397 DTTP + 0.000215957 FAD + 0.00650293 Fe2+ + 0.00756142 Fe3+ + 0.254849 L-Glutamine + 0.254849 L-Glutamate + 0.59329 Glycine + 0.208303 GTP + 47.0666 H2O + 0.0917461 L-Histidine + 0.281354 L-Isoleucine + 0.189029 Potassium + 0.436303 L-Leucine + 0.332324 L-Lysine + 0.148832 L-Methionine + 0.00840103 Magnesium + 0.000215957 5,10-Methylenetetrahydrofolate + 0.000669178 Mn2+ + 9.68419e-05 Menaquinol 8 + 0.00177318 NAD+ + 0.000432883 NADP+ + 0.179414 L-Phenylalanine + 0.214074 L-Proline + 0.000215957 Pyridoxal 5'-phosphate + 0.000215957 Riboflavin + 0.208977 L-Serine + 0.004201 Sulfate + 0.000215957 5,6,7,8-Tetrahydrofolate + 0.000215957 Thiamine diphosphate + 0.245675 L-Threonine + 0.0550478 L-Tryptophan + 0.133541 L-Tyrosine + 0.0968419 Undecaprenyl-diphospho-N-acetylmuramoyl-(N-acetylglucosamine)-L-ala-D-glu-meso-2,6-diaminopimeloyl-D-ala-D-ala + 0.139553 UTP + 0.409798 L-Valine + 0.000330231 Zinc → 52.2462 ADP + 52.2462 H+ + 52.242 Phosphate + 0.749462 Diphosphate | cytosol | - | - | -
NAD(P)H-flavin oxidoreductase | Reduced FMN + NADP+ → FMN + H+ + NADPH | cytosol | 1.5.1.39 | WP_084089191.1 | -
Glutaredoxin reductase | Glutaredoxin (oxidized) + 2 Reduced glutathione → Glutaredoxin (reduced) + Oxidized glutathione | cytosol | 1.8.4.2 | WP_084091358.1 or WP_084093023.1 | -
3 hydroxyacyl CoA dehydrogenase  acetoacetyl CoA | Acetoacetyl-CoA + H+ + NADH ⇌ NAD+ + S 3 Hydroxybutyryl CoA | cytosol | - | WP_084092661.1 | -
3 hydroxyacyl CoA dehydratase  3 hydroxybutanoyl CoA | S 3 Hydroxybutyryl CoA ⇌ Crotonoyl-CoA + H2O | cytosol | - | - | -
Phosphoglycerate kinase | 3-Phospho-D-glyceroyl phosphate + ADP ⇌ 3-Phospho-D-glycerate + ATP | cytosol | - | WP_084088638.1 | -
Phosphoglycerate mutase | 3-Phospho-D-glycerate ⇌ D-Glycerate 2-phosphate | cytosol | 5.4.2.12 | WP_084089094.1 | -
PPGKr | D-Glucose 6-phosphate + H2O → D-Glucose + Phosphate | cytosol | 3.1.3.9 | WP_084089800.1 | -
Succinyldiaminopimelate transaminase | L-Glutamate + N-Succinyl-2-L-amino-6-oxoheptanedioate → 2-Oxoglutarate + N-Succinyl-LL-2,6-diaminoheptanedioate | cytosol | 2.6.1.17 | WP_084092579.1 | -

Genes: WP_084090633.1, WP_084089191.1, WP_084091358.1, WP_084093023.1, WP_084092661.1, WP_084088638.1, WP_084089094.1, WP_084089800.1, WP_084092579.1